A KEGG organism pathway
Organism: Camelina sativa (false flax) (Eukaryotes > Plants > Eudicots > Mustard family)
Projected from a reference pathway through KEGG orthologs, so not all of it need apply to this organism.

Interactions and regulation (reference wiring, genes placed by orthology)
104700265 [RAD50]/104749668 [RAD50]/104786406 [RAD50] binds 104725948 [MRE11]/104729468 [MRE11]/104761450 [MRE11].
104700265 [RAD50]/104749668 [RAD50]/104786406 [RAD50] is linked to 104744347 [NBN]/104763884 [NBN]/104777744 [NBN] (relation type not given).
104743419 [BRIP1] group (104743419 [BRIP1], 104756426 [BRIP1], 104759314 [BRIP1], 104776193 [BRIP1]) binds 104702509 [TOPBP1] group (104702509 [TOPBP1], 104709809 [TOPBP1], 104713400 [TOPBP1], 104713714 [TOPBP1], 104738512 [TOPBP1], 104751627 [TOPBP1]).
104716870 [BABAM]/104721523 [BABAM]/104729968 [BABAM] binds 104725243 [BRE]/104760722 [BRE]/104771365 [BRE] and 104703423 [BRCC3]/104715996 [BRCC3]/104752508 [BRCC3].
104710001 [BRCA2]/104734139 [BRCA2]/104768297 [BRCA2] binds 104747446 [SHFM1]/104766949 [SHFM1]/104792219 [SHFM1].

Genes
104698953: serine/threonine-protein kinase ATM-like [K04728; EC 2.7.11.1]
104700261: DNA topoisomerase III [K03165; EC 5.6.2.1]
104700265: DNA repair protein RAD50 [K10866; EC 3.6.-.-]
104700669: RAD51-like protein 1 [K10869]
104701421: recombination protein RecA [K03553]
104702509: topoisomerase (DNA) II binding protein 1 [K10728]
104702724: crossover junction endonuclease EME1 [K10882; EC 3.1.22.-]
104702757: crossover junction endonuclease EME1 [K10882; EC 3.1.22.-]
104702969: replication factor A2 [K10739]
104703199: uncharacterized protein LOC104703199 isoform X1 [K03504]
104703246: recombination protein RecA [K03553]
104703423: uncharacterized protein LOC104703423 isoform X1 [K11864; EC 3.4.19.-]
104705031: DNA repair and recombination protein RAD54 and RAD54-like protein [K10875; EC 5.6.2.-]
104706389: DNA repair and recombination protein RAD54 and RAD54-like protein [K10875; EC 5.6.2.-]
104706432: DNA repair protein RAD51 homolog 1 [K04482]
104708297: replication protein A 70 kDa DNA-binding subunit B [K07466]
104708738: DNA repair and recombination protein RAD54 and RAD54-like protein [K10875; EC 5.6.2.-]
104709809: topoisomerase (DNA) II binding protein 1 [K10728]
104710001: protein BREAST CANCER SUSCEPTIBILITY 2 homolog B-like [K08775]
104711813: replication factor A3 [K10740]
104713400: topoisomerase (DNA) II binding protein 1 [K10728]
104713595: DNA repair and recombination protein RAD54 and RAD54-like protein [K10875; EC 5.6.2.-]
104713658: crossover junction endonuclease EME1 [K10882; EC 3.1.22.-]
104713714: topoisomerase (DNA) II binding protein 1 [K10728]
104713896: replication factor A2 [K10739]
104714133: uncharacterized protein LOC104714133 isoform X1 [K03504]
104714189: recombination protein RecA [K03553]
104714868: ATP-dependent DNA helicase RecG [K03655; EC 5.6.2.4]
104715391: serine/threonine-protein kinase ATM [K04728; EC 2.7.11.1]
104715945: DNA repair and recombination protein RAD54 and RAD54-like protein [K10875; EC 5.6.2.-]
104715947: DNA repair and recombination protein RAD54 and RAD54-like protein [K10875; EC 5.6.2.-]
104715996: uncharacterized protein LOC104715996 [K11864; EC 3.4.19.-]
104716551: bloom syndrome protein [K10901; EC 5.6.2.4]
104716870: uncharacterized protein LOC104716870 [K20776]
104717102: crossover junction endonuclease MUS81 [K08991; EC 3.1.22.-]
104718231: protein BREAST CANCER SUSCEPTIBILITY 1 homolog [K10683]
104718402: replication protein A 70 kDa DNA-binding subunit E-like [K07466]
104721202: bloom syndrome protein [K10901; EC 5.6.2.4]
104721523: uncharacterized protein LOC104721523 [K20776]
104721752: crossover junction endonuclease MUS81 [K08991; EC 3.1.22.-]
104722957: protein BREAST CANCER SUSCEPTIBILITY 1 homolog [K10683]
104723135: replication protein A 70 kDa DNA-binding subunit E-like [K07466]
104723203: replication factor A3 [K10740]
104725243: BRCA1-A complex subunit BRE [K12173]
104725948: double-strand break repair protein MRE11 [K10865]
104726297: DNA-repair protein XRCC3 [K10880]
104726410: DNA repair and recombination protein RAD54 and RAD54-like protein [K10875; EC 5.6.2.-]
104726688: replication protein A 70 kDa DNA-binding subunit D [K07466]
104727021: DNA topoisomerase III [K03165; EC 5.6.2.1]
104727025: DNA polymerase delta subunit 1 [K02327; EC 2.7.7.7]
104729069: DNA-repair protein XRCC2 [K10879]
104729468: double-strand break repair protein MRE11 [K10865]
104729621: bloom syndrome protein [K10901; EC 5.6.2.4]
104729968: uncharacterized protein LOC104729968 [K20776]
104730213: crossover junction endonuclease MUS81 [K08991; EC 3.1.22.-]
104731451: protein BREAST CANCER SUSCEPTIBILITY 1 homolog [K10683]
104731653: replication protein A 70 kDa DNA-binding subunit E-like isoform X1 [K07466]
104732875: crossover junction endonuclease MUS81 [K08991; EC 3.1.22.-]
104734139: protein BREAST CANCER SUSCEPTIBILITY 2 homolog B isoform X1 [K08775]
104734252: DNA-repair protein XRCC3 [K10880]
104734822: replication protein A 70 kDa DNA-binding subunit B-like [K07466]
104736116: DNA repair and recombination protein RAD54 and RAD54-like protein [K10875; EC 5.6.2.-]
104736157: DNA repair protein RAD51 homolog 1 [K04482]
104738415: replication protein A 70 kDa DNA-binding subunit D-like [K07466]
104738512: topoisomerase (DNA) II binding protein 1 [K10728]
104738912: BRCA1-associated RING domain protein 1-like isoform X1 [K10683]
104739086: DNA repair and recombination protein RAD54 and RAD54-like protein [K10875; EC 5.6.2.-]
104739355: RAD51-like protein 3 [K10871]
104739581: DNA polymerase delta subunit 4 [K03505]
104739727: bloom syndrome protein [K10901; EC 5.6.2.4]
104741965: DNA polymerase delta subunit 1 [K02327; EC 2.7.7.7]
XRCC2 (104742597): DNA-repair protein XRCC2 [K10879]
104742609: DNA polymerase I [K02335; EC 2.7.7.7]
104743419: fanconi anemia group J protein [K15362; EC 5.6.2.3]
104744347: nibrin [K10867]
104744379: replication factor A2 [K10739]
104746230: single-strand DNA-binding protein [K03111]
104746465: DNA polymerase I [K02335; EC 2.7.7.7]
104747224: replication protein A 70 kDa DNA-binding subunit A-like [K07466]
104747435: DNA repair and recombination protein RAD54 and RAD54-like protein [K10875; EC 5.6.2.-]
104747446: protein DELETION OF SUV3 SUPPRESSOR 1(I)-like [K10881]
104747883: recombination protein RecA [K03553]
104748318: DNA repair and recombination protein RAD54 and RAD54-like protein [K10875; EC 5.6.2.-]
104749666: DNA topoisomerase III [K03165; EC 5.6.2.1]
104749668: DNA repair protein RAD50 [K10866; EC 3.6.-.-]
104750038: RAD51-like protein 1 [K10869]
104751627: topoisomerase (DNA) II binding protein 1 [K10728]
104751802: DNA repair and recombination protein RAD54 and RAD54-like protein [K10875; EC 5.6.2.-]
104751833: crossover junction endonuclease EME1 [K10882; EC 3.1.22.-]
104751858: crossover junction endonuclease EME1 [K10882; EC 3.1.22.-]
104752087: replication factor A2 [K10739]
POLD3 (104752293): chromatin modification-related protein EAF7-like isoform X2 [K03504]
104752332: recombination protein RecA [K03553]
104752508: uncharacterized protein LOC104752508 [K11864; EC 3.4.19.-]
104753981: DNA repair and recombination protein RAD54 and RAD54-like protein [K10875; EC 5.6.2.-]
104754527: BRCA1-associated RING domain protein 1-like isoform X1 [K10683]
104754694: DNA repair and recombination protein RAD54 and RAD54-like protein [K10875; EC 5.6.2.-]
104754947: RAD51-like protein 3 [K10871]
104755187: DNA polymerase delta subunit 4 [K03505]
104756426: fanconi anemia group J protein [K15362; EC 5.6.2.3]
104758386: DNA polymerase I [K02335; EC 2.7.7.7]
104759163: bloom syndrome protein [K10901; EC 5.6.2.4]
104759314: fanconi anemia group J protein [K15362; EC 5.6.2.3]
104760373: replication protein A 70 kDa DNA-binding subunit C-like [K07466]
104760722: BRCA1-A complex subunit BRE [K12173]
104761450: double-strand break repair protein MRE11 [K10865]
104761555: BRCA1-associated RING domain protein 1-like isoform X1 [K10683]
104761823: DNA-repair protein XRCC3 [K10880]
104761937: DNA repair and recombination protein RAD54 and RAD54-like protein [K10875; EC 5.6.2.-]
104762210: replication protein A 70 kDa DNA-binding subunit D-like [K07466]
104762537: DNA topoisomerase III [K03165; EC 5.6.2.1]
104762542: DNA polymerase delta subunit 1 [K02327; EC 2.7.7.7]
104763325: DNA repair and recombination protein RAD54 and RAD54-like protein [K10875; EC 5.6.2.-]
104763660: DNA polymerase delta subunit 1 [K02327; EC 2.7.7.7]
104763884: nibrin [K10867]
104763916: replication factor A2 [K10739]
104765718: single-strand DNA-binding protein [K03111]
104765786: DNA repair and recombination protein RAD54 and RAD54-like protein [K10875; EC 5.6.2.-]
104765870: RAD51-like protein 3 [K10871]
104766363: DNA repair and recombination protein RAD54 and RAD54-like protein [K10875; EC 5.6.2.-]
104766582: replication protein A 70 kDa DNA-binding subunit A [K07466]
104766939: DNA repair and recombination protein RAD54 and RAD54-like protein [K10875; EC 5.6.2.-]
104766949: protein DELETION OF SUV3 SUPPRESSOR 1(I) [K10881]
104767156: recombination protein RecA [K03553]
104768141: DNA polymerase delta subunit 4 [K03505]
104768297: protein BREAST CANCER SUSCEPTIBILITY 2 homolog B isoform X1 [K08775]
104770421: DNA repair and recombination protein RAD54 and RAD54-like protein [K10875; EC 5.6.2.-]
104770463: DNA repair protein RAD51 homolog 1-like [K04482]
104771365: BRCA1-A complex subunit BRE [K12173]
104771762: replication protein A 70 kDa DNA-binding subunit C-like isoform X1 [K07466]
104773710: DNA repair and recombination protein RAD54 and RAD54-like protein [K10875; EC 5.6.2.-]
104774275: replication protein A 70 kDa DNA-binding subunit A-like [K07466]
104774600: DNA-repair protein XRCC3 [K10880]
104776193: fanconi anemia group J protein [K15362; EC 5.6.2.3]
104777744: nibrin [K10867]
104779457: ATP-dependent DNA helicase RecG [K03655; EC 5.6.2.4]
104780566: replication factor A2 [K10739]
104780632: LOW QUALITY PROTEIN: serine/threonine-protein kinase ATM-like [K04728; EC 2.7.11.1]
104781113: replication factor A3 [K10740]
104782708: DNA polymerase delta subunit 2 [K02328]
104783084: RAD51-like protein 2 [K10870]
104783563: single-strand DNA-binding protein [K03111]
104784145: DNA repair and recombination protein RAD54 and RAD54-like protein [K10875; EC 5.6.2.-]
104784806: RAD51-like protein 2 [K10870]
104785163: DNA polymerase delta subunit 2 [K02328]
104785519: DNA polymerase I [K02335; EC 2.7.7.7]
104786401: DNA topoisomerase III [K03165; EC 5.6.2.1]
104786406: DNA repair protein RAD50 [K10866; EC 3.6.-.-]
104786847: RAD51-like protein 1 [K10869]
104789377: DNA repair and recombination protein RAD54 and RAD54-like protein [K10875; EC 5.6.2.-]
104789903: ATP-dependent DNA helicase RecG [K03655; EC 5.6.2.4]
104791520: replication factor A3 [K10740]
104792219: protein DELETION OF SUV3 SUPPRESSOR 1(I)-like [K10881]
104793129: DNA polymerase delta subunit 2 [K02328]
104793485: RAD51-like protein 2 [K10870]
109124566: DNA polymerase I [K02335; EC 2.7.7.7]
109124862: replication protein A 70 kDa DNA-binding subunit A isoform X3 [K07466]
109130516: DNA-repair protein XRCC3 [K10880]

The pathway described above: Homologous recombination - Camelina sativa (false flax)
KEGG pathway csat03440
Class: Genetic Information Processing > Replication and repair

Homologous recombination (HR) is essential for the accurate repair of DNA double-strand breaks (DSBs), potentially lethal lesions. HR takes place in the late S-G2 phase of the cell cycle and involves the generation of a single-stranded region of DNA, followed by strand invasion, formation of a Holliday junction, DNA synthesis using the intact strand as a template, branch migration and resolution. It is investigated that RecA/Rad51 family proteins play a central role. The breast cancer susceptibility protein Brca2 and the RecQ helicase BLM (Bloom syndrome mutated) are tumor suppressors that maintain genome integrity, at least in part, through HR.
